EMBL GEMs Methyloferula stellata AR4 AR4T: Valine, leucine, and isoleucine metabolism
Organism: Methyloferula stellata AR4 AR4T
19 reactions and 14 genes.
The model file names no subsystems; reactions are grouped by the subsystem or pathway that their identifiers have in BiGG, VMH, KEGG or MetaCyc, so a group may be only a fragment of its pathway.

reaction | equation | compartment | EC | gene rule | PMID
3-hydroxyisobutyryl-CoA hydrolase | H2O + (S)-3-Hydroxyisobutyryl-CoA -> CoA + H+ + 3-Hydroxy-2-methylpropanoate | cytosol | 3.1.2.4 | - | -
3-hydroxyisobutyrate dehydrogenase | NAD+ + 3-Hydroxy-2-methylpropanoate -> H+ + NADH + (S)-Methylmalonate semialdehyde | cytosol | 1.1.1.35 | WP_020176394.1 | -
Acetolactate synthase | H+ + 2 Pyruvate -> (S)-2-Acetolactate + CO2 | cytosol | 2.2.1.6 | WP_026595983.1 and WP_026595984.1 | -
Ketol-acid reductoisomerase (2,3-dihydroxy-3-methylbutanoate) | (R)-2,3-Dihydroxy-3-methylbutanoate + NADP+ <-> (S)-2-Acetolactate + H+ + NADPH | cytosol | 1.1.1.86 | WP_020176795.1 | -
Acyl CoA dehydrogenase  isobutyryl CoA | O2 + 2 Isobutyryl-CoA -> 2 H2O + 2 2-Methylprop-2-enoyl-CoA | cytosol | 1.3.99.2 | WP_020173882.1 | -
Dihydroxy-acid dehydratase (2,3-dihydroxy-3-methylbutanoate) | (R)-2,3-Dihydroxy-3-methylbutanoate -> 3-Methyl-2-oxobutanoate + H2O | cytosol | 4.2.1.9 | WP_020175679.1 | -
2-isopropylmalate synthase | 3-Methyl-2-oxobutanoate + Acetyl-CoA + H2O -> 3-Carboxy-3-hydroxy-4-methylpentanoate + CoA + H+ | cytosol | 2.3.3.13 | WP_020175256.1 or WP_020176830.1 | -
2-isopropylmalate hydratase | 2-Isopropylmaleate + H2O <-> 3-Carboxy-3-hydroxy-4-methylpentanoate | cytosol | 4.2.1.33 | WP_020174807.1 or (WP_020173963.1 and WP_020174807.1) | -
Valine transaminase | 2-Oxoglutarate + L-Valine <-> 3-Methyl-2-oxobutanoate + L-Glutamate | cytosol | 2.6.1.6 | WP_020173368.1 or WP_020174241.1 | -
Isoleucine transaminase | 2-Oxoglutarate + L-Isoleucine <-> (S)-3-Methyl-2-oxopentanoate + L-Glutamate | cytosol | 2.6.1.42 | WP_020173368.1 or WP_020174241.1 | -
Leucine transaminase | 2-Oxoglutarate + L-Leucine <-> 4-Methyl-2-oxopentanoate + L-Glutamate | cytosol | 2.6.1.67 | WP_020173368.1 | -
Leucine transaminase (irreversible) | 4-Methyl-2-oxopentanoate + L-Glutamate -> 2-Oxoglutarate + L-Leucine | cytosol | 2.6.1.67 | WP_020174241.1 | -
3-isopropylmalate dehydrogenase | 3-Carboxy-2-hydroxy-4-methylpentanoate + NAD+ -> 3-Carboxy-4-methyl-2-oxopentanoate + H+ + NADH | cytosol | 1.1.1.85 | WP_020174404.1 | -
2-Oxo-4-methyl-3-carboxypentanoate decarboxylation | 3-Carboxy-4-methyl-2-oxopentanoate + H+ -> 4-Methyl-2-oxopentanoate + CO2 | cytosol | 1.1.1.85 | none (spontaneous) | -
3-isopropylmalate dehydratase | 3-Carboxy-2-hydroxy-4-methylpentanoate <-> 2-Isopropylmaleate + H2O | cytosol | 4.2.1.33 | WP_020174807.1 or (WP_020173963.1 and WP_020174807.1) | -
L-threonine deaminase | L-Threonine -> 2-Oxobutanoate + Ammonium | cytosol | 4.3.1.19 | WP_020175105.1 | -
2-aceto-2-hydroxybutanoate synthase | 2-Oxobutanoate + H+ + Pyruvate -> (S)-2-Aceto-2-hydroxybutanoate + CO2 | cytosol | 2.2.1.6 | WP_026595983.1 and WP_026595984.1 | -
Ketol-acid reductoisomerase (2-Acetolactate) | (S)-2-Aceto-2-hydroxybutanoate + H+ + NADPH <-> (R)-2,3-Dihydroxy-3-methylpentanoate + NADP+ | cytosol | 1.1.1.86 | WP_020176795.1 | -
Dihydroxy-acid dehydratase (2,3-dihydroxy-3-methylpentanoate) | (R)-2,3-Dihydroxy-3-methylpentanoate -> (S)-3-Methyl-2-oxopentanoate + H2O | cytosol | 4.2.1.9 | WP_020175679.1 | -